Organism: Lolium perenne
Source: MapMan bin assignment (PLAZA 5.0)

Genes assigned to this bin (1):
- V3.Lp_chr1_0G9974

MapMan bin: Protein homeostasis > ubiquitin-proteasome system > membrane-associated protein degradation > lipid droplet-associated protein degradation (LDAD) > substrate-to-CDC48 bridging factor (PUX10)
Identifier: 19.2.4.4.1
Parent bin: Protein homeostasis > ubiquitin-proteasome system > membrane-associated protein degradation > lipid droplet-associated protein degradation (LDAD)
